Regulon: maker-scaffold02275-augustus-gene-0.16 targets (part 4 of 24)
Species: Castanea mollissima
Database: PlantRegMap

Genes with the motif in their promoter, continued:
g36970, g72783, maker-scaffold11170-snap-gene-0.9, g439, g24174, maker-scaffold32008-snap-gene-0.2, g65708, augustus_masked-scaffold01447-abinit-gene-0.2, g41649, augustus_masked-scaffold09351-abinit-gene-0.1, g49925, snap_masked-scaffold17871-abinit-gene-0.1, g32209, g21532, augustus_masked-scaffold06460-abinit-gene-0.2, g11829, maker-scaffold00543-augustus-gene-0.30, g67183, g63691, g46479, g4874, maker-scaffold10580-snap-gene-0.12, g45829, maker-scaffold01094-augustus-gene-0.34, maker-scaffold04215-augustus-gene-0.15,
maker-scaffold03909-snap-gene-0.17, g9276, g49876, maker-scaffold05588-augustus-gene-0.18, g54088, g39375, maker-scaffold00154-augustus-gene-1.26, g52899, g30543, g58791, g1727, g6883, maker-scaffold14016-augustus-gene-0.6, g66942, g38319, g5574, g26973, g58586, g711, maker-scaffold00179-snap-gene-1.16, g43989, maker-scaffold03900-augustus-gene-0.11, g42065, maker-scaffold02029-augustus-gene-0.27, g20176,
g3126, maker-scaffold00125-snap-gene-0.44, maker-scaffold00270-augustus-gene-0.24, g21495, g21991, g23862, snap_masked-scaffold09623-abinit-gene-0.10, g16083, g13793, g43569, g73474, maker-scaffold01255-snap-gene-0.33, g72269, maker-scaffold00612-augustus-gene-0.40, g49763, maker-scaffold13872-snap-gene-0.7, g27883, maker-scaffold04786-snap-gene-0.14, maker-scaffold02137-snap-gene-0.21, g77799, g24608, g62949, g16071, g9909, augustus_masked-scaffold12635-abinit-gene-0.3,
g59458, maker-scaffold00877-snap-gene-0.36, g64499, g43741, maker-scaffold00412-augustus-gene-1.24, g24698, g55167, g29361, snap_masked-scaffold23344-abinit-gene-0.1, g70816, g45864, g12815, g48986, augustus_masked-scaffold02588-abinit-gene-0.3, maker-scaffold02968-snap-gene-0.23, maker-scaffold00380-snap-gene-0.35, augustus_masked-scaffold22320-abinit-gene-0.1, g8012, maker-scaffold00671-augustus-gene-0.32, g40295, augustus_masked-scaffold05670-abinit-gene-0.1, g18122, maker-scaffold00458-snap-gene-0.43, g57818, g23498,
g37195, maker-scaffold05986-augustus-gene-0.18, g20419, g73695, g12981, g32492, g28142, g18848, g55629, maker-scaffold16754-augustus-gene-0.6, g55839, g7893, augustus_masked-scaffold06032-abinit-gene-0.0, g78289, g79481, g63451, augustus_masked-scaffold08426-abinit-gene-0.1, augustus_masked-scaffold00264-abinit-gene-0.6, g53866, g65149, maker-scaffold06331-snap-gene-0.21, g34548, maker-scaffold15568-augustus-gene-0.6, g60777, g55327,
g77429, augustus_masked-scaffold01916-abinit-gene-0.2, maker-scaffold04285-augustus-gene-0.21, g13224, augustus_masked-scaffold10831-abinit-gene-0.1, g31966, maker-scaffold03746-augustus-gene-0.13, g29710, g73179, maker-scaffold04448-snap-gene-0.14, maker-scaffold01404-augustus-gene-0.40, maker-scaffold00714-augustus-gene-0.36, maker-scaffold23660-augustus-gene-0.3, g6171, maker-scaffold15345-augustus-gene-0.7, maker-scaffold20055-snap-gene-0.5, maker-scaffold02260-snap-gene-0.29, g61285, g30659, maker-scaffold00830-augustus-gene-0.42, g28093, g50202, augustus_masked-scaffold32613-abinit-gene-0.0, g141, maker-scaffold01419-snap-gene-0.32,
g11014, maker-scaffold07538-snap-gene-0.18, g16926, maker-scaffold05232-snap-gene-0.20, maker-scaffold00441-augustus-gene-1.20, maker-scaffold06940-snap-gene-0.8, g74713, g62058, maker-scaffold12794-snap-gene-0.7, g38590, g7215, snap_masked-scaffold14309-abinit-gene-0.3, g20623, maker-scaffold01929-augustus-gene-0.27, maker-scaffold06599-snap-gene-0.18, augustus_masked-scaffold02798-abinit-gene-0.3, maker-scaffold14054-augustus-gene-0.4, g48125, g51473, g12177, maker-scaffold09123-snap-gene-0.17, g62960, g48389, g19738, g20203,
g33195, g49195, g37877, g8572, g12126, augustus_masked-scaffold01596-abinit-gene-0.13, maker-scaffold12139-snap-gene-0.6, g42429, g33039, g1217, g25403, g21812, maker-scaffold02006-snap-gene-0.29, maker-scaffold02467-snap-gene-0.21, g68550, g18731, g76837, maker-scaffold04897-augustus-gene-0.10, g32856, g58932, maker-scaffold04945-augustus-gene-0.14, augustus_masked-scaffold10231-abinit-gene-0.1, maker-scaffold05735-augustus-gene-0.12, g7733, maker-scaffold01795-augustus-gene-0.32,
g64344, g74230, augustus_masked-scaffold09155-abinit-gene-0.1, maker-scaffold06246-augustus-gene-0.10, g29384, augustus_masked-scaffold15222-abinit-gene-0.0, g3569, g11677, maker-scaffold10123-snap-gene-0.4, g47799, g60417, maker-scaffold08734-augustus-gene-0.10, g42744, g41899, g56326, g49784, maker-scaffold00926-augustus-gene-0.24, g43139, g66651, g64004, g38025, g39016, g32795, g6615, augustus_masked-scaffold02298-abinit-gene-0.0,
maker-scaffold36730-augustus-gene-0.3, g32809, snap_masked-scaffold01307-abinit-gene-0.16, maker-scaffold16481-augustus-gene-0.3, maker-scaffold12226-augustus-gene-0.8, g16161, g1224, g20849, g37912, g3015, augustus_masked-scaffold17750-abinit-gene-0.0, augustus_masked-scaffold00618-abinit-gene-0.10, augustus_masked-scaffold07924-abinit-gene-0.3, maker-scaffold34005-augustus-gene-0.2, g39204, g14493, g53723, g62506, g51191, g69124, g5075, g51888, g19026, maker-scaffold01606-augustus-gene-0.27, g29464,
g67578, g66891, g35946, maker-scaffold16009-snap-gene-0.5, maker-scaffold15786-snap-gene-0.8, g66712, g41504, maker-scaffold13702-augustus-gene-0.5, maker-scaffold07561-snap-gene-0.13, g2943, g70874, g18476, g32237, maker-scaffold01280-snap-gene-0.30, maker-scaffold12240-snap-gene-0.5, g14013, g52319, g46943, augustus_masked-scaffold08357-abinit-gene-0.0, g61053, g37529, maker-scaffold06577-snap-gene-0.8, g62890, maker-scaffold01101-snap-gene-0.46, augustus_masked-scaffold04161-abinit-gene-0.1,
maker-scaffold12808-snap-gene-0.8, g13730, g55420, maker-scaffold13577-snap-gene-0.9, g24798, g30791, g12988, g23209, g47477, snap_masked-scaffold10806-abinit-gene-0.2, maker-scaffold03048-augustus-gene-0.19, g24653, augustus_masked-scaffold03011-abinit-gene-0.2, g16544, g22358, g45285, g70412, g28205, snap_masked-scaffold10351-abinit-gene-0.11, augustus_masked-scaffold11482-abinit-gene-0.2, g70859, g54232, g5447, maker-scaffold28081-snap-gene-0.3, maker-scaffold18811-augustus-gene-0.5,
g69648, g52478, g24198, g4178, g13993, g61202, maker-scaffold00993-augustus-gene-0.56, maker-scaffold08166-augustus-gene-0.10, maker-scaffold23019-augustus-gene-0.5, g28602, snap_masked-scaffold03380-abinit-gene-0.7, g5957, g38429, g15150, maker-scaffold13710-snap-gene-0.11, maker-scaffold00601-snap-gene-0.27, g952, g11628, maker-scaffold19319-augustus-gene-0.2, snap_masked-scaffold10372-abinit-gene-0.4, g62845, maker-scaffold00965-augustus-gene-0.44, g61325, g34742, g2859,
maker-scaffold02004-augustus-gene-0.23, augustus_masked-scaffold08048-abinit-gene-0.3, g49669, g30170, g15932, maker-scaffold00096-augustus-gene-1.41, g30665, g30600, g46213, maker-scaffold10660-snap-gene-0.19, g52886, augustus_masked-scaffold00073-abinit-gene-0.7, g6187, g66120, snap_masked-scaffold15132-abinit-gene-0.3, g19181, g6140, augustus_masked-scaffold05304-abinit-gene-0.5, g26344, g18138, augustus_masked-scaffold02694-abinit-gene-0.6, snap_masked-scaffold06944-abinit-gene-0.7, g44340, g13257, maker-scaffold01608-augustus-gene-0.36,
g20616, g29188, maker-scaffold10689-augustus-gene-0.6, snap_masked-scaffold03714-abinit-gene-0.11, maker-scaffold02583-augustus-gene-0.30, maker-scaffold05414-snap-gene-0.10, g24840, g8989, g49635, g57312, g15053, g14399, g70371, snap_masked-scaffold03802-abinit-gene-0.14, maker-scaffold00122-snap-gene-0.46, maker-scaffold02907-snap-gene-0.34, g76451, g23486, g2973, g64015, g14041, maker-scaffold04208-augustus-gene-0.16, g11612, maker-scaffold08017-augustus-gene-0.8, augustus_masked-scaffold35551-abinit-gene-0.0,
g9966, g1981, g29293, g65977, g53649, g5396, g7436, g61643, maker-scaffold01395-augustus-gene-0.34, maker-scaffold05160-snap-gene-0.13, augustus_masked-scaffold07071-abinit-gene-0.0, g58743, g33544, g41766, maker-scaffold08678-snap-gene-0.12, maker-scaffold00946-snap-gene-0.49, g48954, augustus_masked-scaffold07082-abinit-gene-0.0, g16939, g1825, maker-scaffold15270-augustus-gene-0.6, g43138, maker-scaffold09832-snap-gene-0.7, g5064, augustus_masked-scaffold01111-abinit-gene-0.7,
maker-scaffold02726-augustus-gene-0.24, g70740, g54995, g25928, snap_masked-scaffold24059-abinit-gene-0.2, maker-scaffold01424-snap-gene-0.39, g61375, g14434, g54934, g50741, augustus_masked-scaffold08651-abinit-gene-0.4, g11214, g2547, g4808, g73354, g32920, g74958, maker-scaffold16046-snap-gene-0.1, g73534, snap_masked-scaffold31847-abinit-gene-0.0, snap_masked-scaffold06487-abinit-gene-0.8, g49459, g23817, snap_masked-scaffold00217-abinit-gene-1.16, g63130,
maker-scaffold09200-augustus-gene-0.8, g31630, g25541, maker-scaffold01622-augustus-gene-0.28, g44566, augustus_masked-scaffold22749-abinit-gene-0.1, g23789, maker-scaffold07668-augustus-gene-0.10, maker-scaffold00793-augustus-gene-0.25, g55518, g78392, maker-scaffold00410-augustus-gene-0.49, maker-scaffold00651-snap-gene-0.49, g7977, maker-scaffold34886-snap-gene-0.0, g29672, g40075, snap_masked-scaffold00699-abinit-gene-0.39, g30823, g18959, augustus_masked-scaffold03216-abinit-gene-0.2, maker-scaffold05031-augustus-gene-0.10, augustus_masked-scaffold04961-abinit-gene-0.6, g48597, maker-scaffold00236-augustus-gene-0.24,
g1235, g48709, augustus_masked-scaffold13973-abinit-gene-0.0, maker-scaffold01859-snap-gene-0.28, g42873, g31459, g42086, g32420, maker-scaffold18769-augustus-gene-0.4, g56924, g19027, g34391, g40956, maker-scaffold00732-snap-gene-0.52, maker-scaffold10521-augustus-gene-0.8, augustus_masked-scaffold02866-abinit-gene-0.4, augustus_masked-scaffold00167-abinit-gene-0.11, snap_masked-scaffold00117-abinit-gene-0.14, maker-scaffold00832-snap-gene-0.69, g35981, g66807, maker-scaffold03724-augustus-gene-0.22, maker-scaffold05965-augustus-gene-0.12, g41635, g49992,
g32690, maker-scaffold12904-augustus-gene-0.3, g40945, g42035, g21326, g71423, g22231, g42345, g30400, g17199, g45929, augustus_masked-scaffold29628-abinit-gene-0.0, maker-scaffold02433-augustus-gene-0.7, g73549, g18144, g27430, maker-scaffold03483-augustus-gene-0.20, g8573, augustus_masked-scaffold38981-abinit-gene-0.0, g4110, augustus_masked-scaffold01859-abinit-gene-0.5, maker-scaffold08811-augustus-gene-0.7, g70254, maker-scaffold02011-snap-gene-0.35, g10406,
maker-scaffold00255-augustus-gene-0.38, snap_masked-scaffold11400-abinit-gene-0.5, g41740, g36571, maker-scaffold02319-snap-gene-0.32, g14836, g50797, g56821, maker-scaffold02589-augustus-gene-0.12, maker-scaffold08578-snap-gene-0.13, g21767, g76518, maker-scaffold07636-snap-gene-0.8, maker-scaffold00707-snap-gene-0.43, augustus_masked-scaffold00232-abinit-gene-0.8, maker-scaffold00141-augustus-gene-1.24, g14376, augustus_masked-scaffold03679-abinit-gene-0.5, maker-scaffold04653-snap-gene-0.25, g17399, g39500, g50934, g33427, g69694, g30839,
maker-scaffold00162-augustus-gene-0.32, maker-scaffold13214-snap-gene-0.7, g4455, maker-scaffold18811-snap-gene-0.6, maker-scaffold02527-snap-gene-0.18, maker-scaffold15976-augustus-gene-0.4, maker-scaffold00372-augustus-gene-0.38, maker-scaffold01101-snap-gene-0.45, g3638, g63483, snap_masked-scaffold00300-abinit-gene-1.12, g983, augustus_masked-scaffold06329-abinit-gene-0.2, g6361, g53696, g20958, g50012, maker-scaffold08956-augustus-gene-0.16, g51945, maker-scaffold00327-augustus-gene-0.35, augustus_masked-scaffold01706-abinit-gene-0.1, g73011, g12780, maker-scaffold00366-snap-gene-1.8, maker-scaffold01164-augustus-gene-0.29,
g4260, g74410, g24433, g37882, maker-scaffold08243-augustus-gene-0.11, g10798, g24439, maker-scaffold08340-snap-gene-0.7, maker-scaffold00305-augustus-gene-1.15, maker-scaffold17995-augustus-gene-0.0, g19004, maker-scaffold00127-snap-gene-0.32, maker-scaffold13838-snap-gene-0.5, maker-scaffold14371-augustus-gene-0.7, g34488, augustus_masked-scaffold01127-abinit-gene-0.4, g7177, g45676, maker-scaffold04344-augustus-gene-0.9, g70607, g26755, g8281, g39353, g46321, g73822,
g9348, snap_masked-scaffold08127-abinit-gene-0.6, maker-scaffold00237-augustus-gene-1.14, g66093, g26619, g46693, g23883, g46112, snap_masked-scaffold07412-abinit-gene-0.8, g24537, maker-scaffold00220-augustus-gene-1.25, g60212, maker-scaffold02487-augustus-gene-0.18, augustus_masked-scaffold00880-abinit-gene-0.0, g48203, maker-scaffold00926-augustus-gene-0.23, g23759, g14084, g16394, maker-scaffold09997-snap-gene-0.7, maker-scaffold08188-augustus-gene-0.7, g61365, g49455, maker-scaffold02146-snap-gene-0.28, maker-scaffold00140-augustus-gene-0.32,
maker-scaffold01684-snap-gene-0.35, snap_masked-scaffold14371-abinit-gene-0.1, augustus_masked-scaffold05623-abinit-gene-0.1, maker-scaffold21844-augustus-gene-0.3, maker-scaffold14493-augustus-gene-0.9, g69381, maker-scaffold14251-snap-gene-0.2, maker-scaffold00477-augustus-gene-0.30, g14864, g50023, g21465, maker-scaffold01472-augustus-gene-0.40, maker-scaffold08314-augustus-gene-0.11, g60204, augustus_masked-scaffold27057-abinit-gene-0.0, g57362, g46162, g2543, g58581, maker-scaffold00337-augustus-gene-0.39, g36226, maker-scaffold16120-augustus-gene-0.4, g11439, augustus_masked-scaffold05791-abinit-gene-0.0, augustus_masked-scaffold01347-abinit-gene-0.11,
g67231, g51107, g50397, g2977, augustus_masked-scaffold26385-abinit-gene-0.0, maker-scaffold05941-snap-gene-0.8, maker-scaffold01252-augustus-gene-0.42, g21219, g63463, g42000, g24830, augustus_masked-scaffold05003-abinit-gene-0.2, maker-scaffold00032-snap-gene-2.14, augustus_masked-scaffold12422-abinit-gene-0.1, maker-scaffold12659-augustus-gene-0.9, g8534, g35334, maker-scaffold01014-snap-gene-0.42, g62672, maker-scaffold01314-snap-gene-0.30, maker-scaffold00229-snap-gene-1.24, g11386, g16768, g26461, g8383,
maker-scaffold15731-snap-gene-0.8, maker-scaffold00866-augustus-gene-0.41, g32191, g3777, g44610, snap_masked-scaffold02628-abinit-gene-0.10, g73512, maker-scaffold16404-snap-gene-0.6, maker-scaffold00588-augustus-gene-1.10, g65117, augustus_masked-scaffold01849-abinit-gene-0.2, g12212, maker-scaffold19727-augustus-gene-0.2, augustus_masked-scaffold21433-abinit-gene-0.2, g58543, g27118, maker-scaffold21703-snap-gene-0.4, maker-scaffold00886-augustus-gene-0.35, g37805, maker-scaffold04088-augustus-gene-0.14, g38365, g66355, g50143, augustus_masked-scaffold11451-abinit-gene-0.0, g19663,
g23272, g31621, maker-scaffold04445-augustus-gene-0.13, g51139, g67585, g68862, g27279, g74957, g56480, maker-scaffold01456-snap-gene-0.35, g72756, g40761, g38238, g12676, snap_masked-scaffold00164-abinit-gene-1.30, g34598, g38318, g17274, g60862, maker-scaffold01846-snap-gene-0.50, maker-scaffold04563-augustus-gene-0.8, g24279, g798, snap_masked-scaffold07786-abinit-gene-0.10, g4279,
g31867, g45718, g34616, g33495, g38477, maker-scaffold02279-augustus-gene-0.30, g5266, augustus_masked-scaffold01011-abinit-gene-0.2, g26581, g47056, g55956, g58858, maker-scaffold12135-snap-gene-0.4, augustus_masked-scaffold01621-abinit-gene-0.11, g31759, maker-scaffold06234-snap-gene-0.15, g17099, maker-scaffold00344-augustus-gene-1.10, g18623, snap_masked-scaffold03542-abinit-gene-0.8, g18752, g12770, g55749, g10552, g15172,
g71534, g27371, g72448, g63083, g20879, maker-scaffold00205-augustus-gene-0.25, augustus_masked-scaffold04691-abinit-gene-0.0, maker-scaffold02559-augustus-gene-0.25, g60183, g35547, maker-scaffold02319-augustus-gene-0.31, maker-scaffold05228-augustus-gene-0.14, g31601, g60551, maker-scaffold01253-snap-gene-0.29, snap_masked-scaffold22969-abinit-gene-0.3, g15804, g7397, g41035, augustus_masked-scaffold02887-abinit-gene-0.6, augustus_masked-scaffold18666-abinit-gene-0.0, g32337, g30714, snap_masked-scaffold03142-abinit-gene-0.14, g56054,
g75220, g21696, maker-scaffold04176-augustus-gene-0.19, g63498, g43207, g51388, maker-scaffold01791-snap-gene-0.36, maker-scaffold09858-augustus-gene-0.10, g8484, g50916, maker-scaffold10493-augustus-gene-0.9, g56027, augustus_masked-scaffold00570-abinit-gene-0.0, maker-scaffold04019-snap-gene-0.22, g38631, g77250, maker-scaffold00180-snap-gene-0.37, augustus_masked-scaffold02998-abinit-gene-0.6, g62114, g19819, g54254, g11249, g29570, g29547, g37817,
maker-scaffold01329-augustus-gene-0.22, g18900, g51640, maker-scaffold00472-augustus-gene-0.27, g16752, maker-scaffold09657-augustus-gene-0.7, g64486, g40489, maker-scaffold13272-snap-gene-0.6, g60955, g34558, maker-scaffold00789-snap-gene-0.44, snap_masked-scaffold12706-abinit-gene-0.3, g19044, g52994, maker-scaffold00822-snap-gene-0.57, maker-scaffold00097-augustus-gene-0.32, g19447, augustus_masked-scaffold00369-abinit-gene-0.6, maker-scaffold02075-snap-gene-0.23, maker-scaffold09196-snap-gene-0.6, g43932, g55421, g59525, maker-scaffold12411-augustus-gene-0.4,
g43058, maker-scaffold00842-augustus-gene-0.24, g58937, maker-scaffold09373-snap-gene-0.10, augustus_masked-scaffold02406-abinit-gene-0.9, g14695, augustus_masked-scaffold15696-abinit-gene-0.1, augustus_masked-scaffold00189-abinit-gene-0.17, snap_masked-scaffold10027-abinit-gene-0.3, g37016, g71280, augustus_masked-scaffold02192-abinit-gene-0.5, g29340, g60780, snap_masked-scaffold02531-abinit-gene-0.8, g69840, g68510, maker-scaffold01481-augustus-gene-0.22, maker-scaffold11977-augustus-gene-0.7, g46369, g75324, g30869, g66231, g20838, g44691,
maker-scaffold28973-augustus-gene-0.2, g64257, g34208, g37059, maker-scaffold03666-snap-gene-0.17, g68134, snap_masked-scaffold06531-abinit-gene-0.5, g70407, g55864, g23342, g16236, g57802, g66975, maker-scaffold02272-snap-gene-0.44, g58620, maker-scaffold02112-snap-gene-0.22, g13277, g44367, g66381, g22506, maker-scaffold11944-snap-gene-0.5, g7901, maker-scaffold02654-snap-gene-0.44, g44161, g62418,
g10141, g78024, g73391, g58899, g56100, augustus_masked-scaffold01941-abinit-gene-0.7, maker-scaffold00486-snap-gene-0.46, snap_masked-scaffold01255-abinit-gene-0.16, g23173, g68690, g12318, augustus_masked-scaffold00604-abinit-gene-0.4, g24189, g17104, g61439, g7935, snap_masked-scaffold00229-abinit-gene-0.28, g48048, g46627, augustus_masked-scaffold10037-abinit-gene-0.0, maker-scaffold30594-snap-gene-0.5, g26660, augustus_masked-scaffold00067-abinit-gene-0.5, maker-scaffold09555-snap-gene-0.16, g9254,
g23857, g16611, maker-scaffold12610-augustus-gene-0.8, maker-scaffold01289-snap-gene-0.35, maker-scaffold02703-augustus-gene-0.15, g42631, g11789, maker-scaffold07997-snap-gene-0.5, maker-scaffold03194-snap-gene-0.32, g49361, g36668, g28748, g16478, g28196, g72983, g31291, g60887, augustus_masked-scaffold02533-abinit-gene-0.7, g75685, maker-scaffold03372-snap-gene-0.29, g42515, g32719, g31256, maker-scaffold03295-augustus-gene-0.21, maker-scaffold01928-snap-gene-0.23,
g70852, g28004, g59081, g42757, snap_masked-scaffold00905-abinit-gene-0.40, g51061, maker-scaffold02642-snap-gene-0.29, augustus_masked-scaffold05577-abinit-gene-0.4, snap_masked-scaffold02607-abinit-gene-0.19, g38351, maker-scaffold03367-snap-gene-0.13, maker-scaffold09837-augustus-gene-0.14, augustus_masked-scaffold18000-abinit-gene-0.0, g31706, g12566, g70649, g43014, g20856, g3803, g17153, maker-scaffold00197-augustus-gene-0.25, g18108, g14845, g64199, maker-scaffold00357-augustus-gene-1.17,
g39379, g56665, augustus_masked-scaffold16441-abinit-gene-0.0, g53471, maker-scaffold11851-snap-gene-0.8, g51836, maker-scaffold02218-augustus-gene-0.36, g14074, g30411, maker-scaffold01026-snap-gene-0.32, g30571, maker-scaffold02570-snap-gene-0.22, g35121, maker-scaffold04175-snap-gene-0.22, g24173, g14082, g47012, g70334, g68950, augustus_masked-scaffold19526-abinit-gene-0.1, maker-scaffold00104-augustus-gene-1.44, g59539, snap_masked-scaffold11349-abinit-gene-0.10, g44698, g47618,
maker-scaffold06215-augustus-gene-0.13, augustus_masked-scaffold09416-abinit-gene-0.0, g48925, maker-scaffold07801-augustus-gene-0.6, g5456, g29360, g73019, g10367, augustus_masked-scaffold15369-abinit-gene-0.0, maker-scaffold07020-snap-gene-0.8, augustus_masked-scaffold11482-abinit-gene-0.1, g55105, g5294, maker-scaffold15044-snap-gene-0.6, g62474, maker-scaffold01097-snap-gene-0.42, maker-scaffold00519-snap-gene-0.41, maker-scaffold02770-augustus-gene-0.19, g49638, g28757, g64088, maker-scaffold00947-snap-gene-0.37, g70973, augustus_masked-scaffold01408-abinit-gene-0.10, maker-scaffold09991-augustus-gene-0.6,
g41428, g58267, augustus_masked-scaffold06142-abinit-gene-0.0, g75265, g25804, maker-scaffold00926-augustus-gene-0.27, maker-scaffold03491-snap-gene-0.27, g16062, g13649, g39151, maker-scaffold01148-snap-gene-0.43, maker-scaffold09732-snap-gene-0.10, g22322, g41265, g42468, g68301, g31960, g24343, g60505, g18402, maker-scaffold26821-augustus-gene-0.1, g25028, maker-scaffold09246-snap-gene-0.9, g38575, maker-scaffold08638-snap-gene-0.12,
g9435, augustus_masked-scaffold00143-abinit-gene-1.2, maker-scaffold06858-augustus-gene-0.5, g36090, g38676, maker-scaffold04752-snap-gene-0.15, g38967, maker-scaffold04025-augustus-gene-0.26, g72248, maker-scaffold07664-snap-gene-0.7, augustus_masked-scaffold02507-abinit-gene-0.5, g21758, g161, maker-scaffold11357-augustus-gene-0.6, g40368, maker-scaffold04205-snap-gene-0.15, g49374, g77145, g1464, g9671, g27454, g76947, g29392, g37474, g35312,
maker-scaffold24669-snap-gene-0.5, g37766, g63593, g16150, g49171, maker-scaffold05659-snap-gene-0.19, snap_masked-scaffold00306-abinit-gene-1.5, augustus_masked-scaffold00769-abinit-gene-0.12, maker-scaffold07762-snap-gene-0.9, maker-scaffold13039-snap-gene-0.4, g55488, g60015, augustus_masked-scaffold33676-abinit-gene-0.0, g67388, snap_masked-scaffold03360-abinit-gene-0.6, augustus_masked-scaffold00536-abinit-gene-1.1, snap_masked-scaffold01447-abinit-gene-0.19, g68842, maker-scaffold15259-snap-gene-0.5, augustus_masked-scaffold00062-abinit-gene-1.15, g10007, g63926, g22189, augustus_masked-scaffold34793-abinit-gene-0.0, g26904,
g13148, g46682, g75493, maker-scaffold00352-snap-gene-1.27, g10814, snap_masked-scaffold00457-abinit-gene-1.7, g34905, g18776, maker-scaffold02040-augustus-gene-0.14, maker-scaffold09193-snap-gene-0.10, g14448, g39821, snap_masked-scaffold06342-abinit-gene-0.11, maker-scaffold01502-snap-gene-0.34, g22849, g376, snap_masked-scaffold06837-abinit-gene-0.10, g68678, g10474, g29465, g10726, g1797, maker-scaffold01500-snap-gene-0.27, g60117, maker-scaffold16429-snap-gene-0.6,
g8853, g8791, g22943, maker-scaffold10879-augustus-gene-0.9, maker-scaffold00231-snap-gene-0.47, augustus_masked-scaffold06740-abinit-gene-0.0, g19746, maker-scaffold05031-augustus-gene-0.11, maker-scaffold02910-snap-gene-0.22, maker-scaffold03781-augustus-gene-0.19, maker-scaffold01887-augustus-gene-0.23, g62120, g7789, g38816, maker-scaffold04831-augustus-gene-0.24, g69063, snap_masked-scaffold00675-abinit-gene-0.36, g20945, g55192, snap_masked-scaffold15429-abinit-gene-0.2, g13466, g30925, maker-scaffold02248-snap-gene-0.39, maker-scaffold04616-augustus-gene-0.19, g22481,
g23481, g35707, maker-scaffold02345-augustus-gene-0.24, g44045, g16908, maker-scaffold00032-snap-gene-1.47, g7614, augustus_masked-scaffold07045-abinit-gene-0.0, g56710, g58208, maker-scaffold09786-augustus-gene-0.7, g66581, g43009, augustus_masked-scaffold09971-abinit-gene-0.0, g27775, g13217, g43783, g15738, g37867, augustus_masked-scaffold00300-abinit-gene-0.1, maker-scaffold00888-snap-gene-0.56, g9333, g792, augustus_masked-scaffold01569-abinit-gene-0.4, g57548,
g10122, g1071, augustus_masked-scaffold03608-abinit-gene-0.5, maker-scaffold00589-augustus-gene-0.56, g39560, maker-scaffold16915-augustus-gene-0.5, maker-scaffold14476-snap-gene-0.7, maker-scaffold23477-augustus-gene-0.2, g35089, maker-scaffold14599-augustus-gene-0.4, g57597, g7438, g2573, maker-scaffold13650-augustus-gene-0.3, g14575, g5611, maker-scaffold01470-augustus-gene-0.25, maker-scaffold07881-augustus-gene-0.11, g6689, maker-scaffold01489-augustus-gene-0.26, maker-scaffold00692-snap-gene-0.37, g18284, maker-scaffold05342-augustus-gene-0.14, g47778, g19798,
g39060, maker-scaffold11511-snap-gene-0.6, g5146, g61038, g17711, g49144, g31824, g27464, g70666, g11915, g71623, g48739, maker-scaffold15409-snap-gene-0.2, g28773, maker-scaffold00060-snap-gene-1.68, maker-scaffold08156-snap-gene-0.14, maker-scaffold00039-augustus-gene-0.33, g10844, snap_masked-scaffold04756-abinit-gene-0.5, g73728, maker-scaffold01346-augustus-gene-0.28, g40429, g37922, g57155, g74776,
g7576, maker-scaffold04770-augustus-gene-0.22, g69666, g60950, maker-scaffold03361-augustus-gene-0.16, g56016, g22435, g18235, g45967, g34361, g74024, g12968, g61496, g48666, g26666, g65540, maker-scaffold04924-snap-gene-0.15, g2911, g51047, g71291, g43872, augustus_masked-scaffold11234-abinit-gene-0.4, maker-scaffold08819-snap-gene-0.11, g71108, g39688,
g38949, g33737, maker-scaffold08225-augustus-gene-0.9, g41093, g59542, g59121, maker-scaffold01401-snap-gene-0.24, maker-scaffold10680-snap-gene-0.7, g19537, maker-scaffold06096-snap-gene-0.14, g50269, g39250, g7650, g42237, g38326, g58994, g32055, g59889, g61482, g27084, g17792, g452, g30072, g37868, g5723,
augustus_masked-scaffold12311-abinit-gene-0.0, g1095, g73666, g20996, g25125, g71500, g72397, g16875, maker-scaffold24142-augustus-gene-0.2, augustus_masked-scaffold02558-abinit-gene-0.5, g56185, g36136, g55031, g33831, g13209, g8303, g17413, maker-scaffold03351-augustus-gene-0.24, g34244, g71728, g61267, g75809, g31172, g76060, maker-scaffold01816-snap-gene-0.25,
maker-scaffold08112-snap-gene-0.12, g9003, g57149, maker-scaffold16605-snap-gene-0.5, g55931, g40939, g43649, g74170, maker-scaffold01442-augustus-gene-0.24, g49337, g41360, g16649, g28517, g30716, augustus_masked-scaffold10604-abinit-gene-0.1, g32677, g50549, snap_masked-scaffold12688-abinit-gene-0.6, g4729, g21162, maker-scaffold07686-augustus-gene-0.15, g7909, g3721, g68236, maker-scaffold02128-augustus-gene-0.20,
g60019, g25292, g43336, g38341, g70438, snap_masked-scaffold02386-abinit-gene-0.10, g11998, g17314, g64029, maker-scaffold01061-augustus-gene-0.30, g66791, maker-scaffold22754-augustus-gene-0.2, g10784, maker-scaffold00312-augustus-gene-0.51, g15405, g74241, maker-scaffold02490-augustus-gene-0.40, augustus_masked-scaffold06103-abinit-gene-0.0, g10624, g41076, g18386, maker-scaffold23470-snap-gene-0.3, g672, g20874, g56773,
g68976, maker-scaffold00581-augustus-gene-0.25, g62041, g38119, g58919, g299, augustus_masked-scaffold33358-abinit-gene-0.0, maker-scaffold00125-snap-gene-0.41, g20782, g56295, g36696, g39883, g55897, g42102, maker-scaffold10639-augustus-gene-0.8, maker-scaffold02381-snap-gene-0.25, g11505, g27419, maker-scaffold01256-snap-gene-0.31, g2451, maker-scaffold01036-snap-gene-0.38, g20137, maker-scaffold01885-snap-gene-0.37, augustus_masked-scaffold01013-abinit-gene-0.9, maker-scaffold02074-snap-gene-0.29
